L-serine biosynthesis in Tibeticola sediminis

Class: Amino-acid biosynthesis. Proteins placed by automatic annotation (unreviewed entries).

Sub-pathway: L-serine from 3-phospho-D-glycerate
Step 2 of 3: phosphoserine transaminase (EC 2.6.1.52). Genes: serC (EDC62_0612, A0A3N4VIW5)
  O-phospho-L-serine + 2-oxoglutarate = 3-phosphooxypyruvate + L-glutamate [RHEA:14329]
  4-(phosphooxy)-L-threonine + 2-oxoglutarate = (R)-3-hydroxy-2-oxo-4-phosphooxybutanoate + L-glutamate [RHEA:16573]
Step 3 of 3: phosphoserine phosphatase (EC 3.1.3.3). Genes: EDC62_0297 (A0A3N4VI29)
  O-phospho-D-serine + H2O = D-serine + phosphate [RHEA:24873]
  O-phospho-L-serine + H2O = L-serine + phosphate [RHEA:21208]
